Isopentenyl diphosphate biosynthesis via mevalonate pathway in Kazachstania africana CBS 2517

Class: Isoprenoid biosynthesis. Proteins placed by automatic annotation (unreviewed entries).

Sub-pathway: isopentenyl diphosphate from (R)-mevalonate
Step 1 of 3: mevalonate kinase (EC 2.7.1.36). Genes: KAFR0B03180 (KAFR_0B03180, H2AQG4)
  (R)-mevalonate + ATP = (R)-5-phosphomevalonate + ADP + H(+) [RHEA:17065]
Step 2 of 3: phosphomevalonate kinase (EC 2.7.4.2). Genes: KAFR0B03290 (KAFR_0B03290, H2AQH6)
  (R)-5-phosphomevalonate + ATP = (R)-5-diphosphomevalonate + ADP [RHEA:16341]
Step 3 of 3: diphosphomevalonate decarboxylase (EC 4.1.1.33). Genes: KAFR0C04730 (KAFR_0C04730, H2ASW4)
  (R)-5-diphosphomevalonate + ATP = isopentenyl diphosphate + ADP + CO2 + phosphate [RHEA:23732]
